L-homocysteine biosynthesis in Adlercreutzia mucosicola

Class: Amino-acid biosynthesis. Proteins placed by automatic annotation (unreviewed entries).

Sub-pathway: L-homocysteine from S-adenosyl-L-homocysteine
Step 1 of 1: adenosylhomocysteinase (EC 3.13.2.1). Genes: ahcY (GKZ27_10350, A0A6N8JPD4)
  S-adenosyl-L-homocysteine + H2O = L-homocysteine + adenosine [RHEA:21708]
